Carbohydrate-active enzymes of one genome, by CAZy family (locus or protein name [GenBank protein]).
Glycoside Hydrolases (GH) in 102 proteins; GlycosylTransferases (GT) in 45 proteins; Polysaccharide Lyases (PL) in 4 proteins; Carbohydrate Esterases (CE) in 7 proteins; Carbohydrate-Binding Modules (CBM) in 17 proteins

GH2 (5): HEP75_01224 [QNH11802.1]; HEP75_02899 [QNH13448.1]; HEP75_00756 [QNH11337.1]; HEP75_04285 [QNH14812.1]; HEP75_02841 [QNH13390.1]
GH3 (6): HEP75_00516 [QNH11098.1]; HEP75_01791 [QNH12360.1]; HEP75_01223 [QNH11801.1]; HEP75_02876 [QNH13425.1]; HEP75_04308 [QNH14835.1]; HEP75_02176 [QNH12735.1]
GH4 (1): HEP75_00492 [QNH11075.1]
GH5 (3): HEP75_00192 [QNH10783.1]; HEP75_00190 [QNH10781.1]; HEP75_00191 [QNH10782.1]
GH5+CBM2 (1): HEP75_03753 [QNH14284.1]
GH8 (1): HEP75_03535 [QNH14067.1]
GH9 (1): HEP75_01886 [QNH12454.1]
GH10 (2): HEP75_04283 [QNH14810.1]; HEP75_04286 [QNH14813.1]
GH12 (1): HEP75_00801 (CelS) [QNH11382.1]
GH13 (6): HEP75_01717 [QNH12289.1]; HEP75_00702 [QNH11283.1]; HEP75_00818 [QNH11399.1]; HEP75_00733 (AmY) [QNH11314.1]; HEP75_00605 [QNH11187.1]; HEP75_01713 (AglA) [QNH12285.1]
GH15 (3): HEP75_03065 [QNH13613.1]; HEP75_01089 [QNH11668.1]; HEP75_04136 [QNH14663.1]
GH18 (1): HEP75_01226 [QNH11804.1]
GH20 (1): HEP75_01225 [QNH11803.1]
GH23 (3): HEP75_01668 [QNH12242.1]; HEP75_00769 [QNH11350.1]; HEP75_03759 [QNH14290.1]
GH23+CBM50 (2): HEP75_02724 [QNH13273.1]; HEP75_03176 [QNH13721.1]
GH27 (1): HEP75_01874 [QNH12442.1]
GH27+CBM51 (1): HEP75_00736 [QNH11317.1]
GH29 (2): HEP75_02904 [QNH13453.1]; HEP75_01227 [QNH11805.1]
GH30 (2): HEP75_02842 [QNH13391.1]; HEP75_03782 [QNH14313.1]
GH31 (2): HEP75_02164 (XylS) [QNH12724.1]; HEP75_02476 [QNH13029.1]
GH33 (1): HEP75_01192 [QNH11770.1]
GH35 (5): HEP75_01865 [QNH12433.1]; HEP75_00489 [QNH11072.1]; HEP75_02163 [QNH12723.1]; HEP75_01220 [QNH11798.1]; HEP75_02843 [QNH13392.1]
GH36 (1): HEP75_00741 [QNH11322.1]
GH37 (1): HEP75_03757 (TreA) [QNH14288.1]
GH39 (1): HEP75_02758 [QNH13307.1]
GH42 (1): HEP75_03781 [QNH14312.1]
GH43 (3): HEP75_01904 [QNH12472.1]; HEP75_04279 (XsA) [QNH14806.1]; HEP75_01870 [QNH12438.1]
GH43+CBM6 (1): HEP75_02475 (XynD) [QNH13028.1]
GH43+CBM91 (2): HEP75_00089 [QNH10686.1]; HEP75_04309 (XylB) [QNH14836.1]
GH51 (1): HEP75_02921 [QNH13470.1]
GH53 (2): HEP75_02898 (Gala_1) [QNH13447.1]; HEP75_03435 (Gala_2) [QNH13967.1]
GH67 (1): HEP75_04312 [QNH14839.1]
GH73 (1): HEP75_02330 [QNH12888.1]
GH74 (1): HEP75_02161 [QNH12721.1]
GH77 (1): HEP75_00703 [QNH11284.1]
GH78 (1): HEP75_00768 [QNH11349.1]
GH84 (1): HEP75_00451 [QNH11039.1]
GH89 (1): HEP75_00757 [QNH11338.1]
GH92 (2): HEP75_00600 [QNH11182.1]; HEP75_01221 [QNH11799.1]
GH94 (1): HEP75_04250 [QNH14777.1]
GH95 (1): HEP75_02165 [QNH12725.1]
GH97 (1): HEP75_02932 [QNH13481.1]
GH98+CBM35 (1): HEP75_03408 [QNH13940.1]
GH103 (2): HEP75_03446 [QNH13978.1]; HEP75_00177 [QNH10773.1]
GH108 (2): HEP75_02600 [QNH13152.1]; HEP75_02848 [QNH13397.1]
GH113 (1): HEP75_03541 [QNH14073.1]
GH121 (1): HEP75_01869 [QNH12437.1]
GH125 (1): HEP75_01222 [QNH11800.1]
GH127 (1): HEP75_01441 [QNH12019.1]
GH144 (1): HEP75_01985 [QNH12552.1]
GH146 (2): HEP75_02933 [QNH13482.1]; HEP75_01873 [QNH12441.1]
GH186 (1): HEP75_04335 [QNH14862.1]
GHnc (4): HEP75_00531 [QNH11113.1]; HEP75_01707 [QNH12279.1]; HEP75_03139 [QNH13686.1]; HEP75_03445 (RlpA) [QNH13977.1]
GHnc+GH13 (1): HEP75_00604 [QNH11186.1]
GT2 (13): HEP75_03150 [QNH13697.1]; HEP75_02392 [QNH12950.1]; HEP75_00588 [QNH11170.1]; HEP75_03031 [QNH13579.1]; HEP75_01064 (ArnC) [QNH11643.1]; HEP75_03545 [QNH14077.1]; HEP75_03537 [QNH14069.1]; HEP75_04226 [QNH14753.1]; HEP75_00712 [QNH11293.1]; HEP75_03543 [QNH14075.1]; HEP75_03730 [QNH14262.1]; HEP75_04145 [QNH14672.1]; HEP75_01261 [QNH11839.1]
GT2+GT2 (1): HEP75_02309 [QNH12867.1]
GT2+GTnc (1): HEP75_01172 [QNH11750.1]
GT4 (7): HEP75_02400 [QNH12958.1]; HEP75_03202 [QNH13739.1]; HEP75_01736 [QNH12307.1]; HEP75_00838 [QNH11419.1]; HEP75_02399 [QNH12957.1]; HEP75_01063 (Msha_2) [QNH11642.1]; HEP75_01027 (Msha_1) [QNH11607.1]
GT5 (1): HEP75_00706 [QNH11287.1]
GT19 (1): HEP75_01543 [QNH12120.1]
GT20 (1): HEP75_01088 [QNH11667.1]
GT26 (1): HEP75_01741 [QNH12312.1]
GT28 (2): HEP75_01213 (UgtP) [QNH11791.1]; HEP75_03484 [QNH14016.1]
GT30 (1): HEP75_00841 [QNH11422.1]
GT41 (1): HEP75_03308 [QNH13840.1]
GT51 (4): HEP75_03099 [QNH13647.1]; HEP75_00928 (MrcA) [QNH11509.1]; HEP75_01260 [QNH11838.1]; HEP75_01173 [QNH11751.1]
GT70 (1): HEP75_01739 (fragment) [QNH12310.1]
GT84+GH189+GH94 (1): HEP75_03037 (NdvB) [QNH13585.1]
GT94 (1): HEP75_01737 [QNH12308.1]
GT119 (2): HEP75_03485 [QNH14017.1]; HEP75_03449 [QNH13981.1]
GT121 (2): HEP75_00587 [QNH11169.1]; HEP75_00839 [QNH11420.1]
GTnc (3): HEP75_00586 [QNH11168.1]; HEP75_03531 (NfrB) [QNH14063.1]; HEP75_03551 [QNH14083.1]
PL1 (2): HEP75_03576 (PeL) [QNH14108.1]; HEP75_01311 (PelB) [QNH11889.1]
PL6 (1): HEP75_03040 [QNH13588.1]
PL17 (1): HEP75_03041 [QNH13589.1]
CE4 (1): HEP75_01002 [QNH11583.1]
CE8 (1): HEP75_01912 [QNH12480.1]
CE9 (1): HEP75_00763 [QNH11344.1]
CE11 (1): HEP75_03478 [QNH14010.1]
CE12 (1): HEP75_00094 [QNH10691.1]
CE20 (2): HEP75_04311 [QNH14838.1]; HEP75_02162 [QNH12722.1]
CBM32 (1): HEP75_04274 [QNH14801.1]
CBM48+GH13 (5): HEP75_00705 [QNH11286.1]; HEP75_02138 [QNH12700.1]; HEP75_00704 [QNH11285.1]; HEP75_00606 [QNH11188.1]; HEP75_00700 [QNH11281.1]
CBM50 (2): HEP75_00581 [QNH11163.1]; HEP75_00550 [QNH11132.1]
CBM63 (1): HEP75_03414 [QNH13946.1]

Name of this entry: Xanthomonas sp. SI.